One subsystem of EMBL GEMs Desulfovibrio dechloracetivorans BerOc1, a genome-scale metabolic model of Desulfovibrio dechloracetivorans BerOc1: 33 reactions and 27 genes.
The model file names no subsystems; reactions are grouped by the subsystem or pathway that their identifiers have in BiGG, VMH, KEGG or MetaCyc, so a group may be only a fragment of its pathway.

- Calcium [cytosol] + Sodium [periplasm] <=> Sodium [cytosol] + Calcium [periplasm]. Calcium / sodium antiporter (1:1), encoded by WP_071544774.1.
- H+ [cytosol] + 2 Chloride [periplasm] => 2 Chloride [cytosol] + H+ [periplasm]. Chloride transport out via proton antiport (2:1) (periplasm), encoded by WP_071546778.1.
- 4 Cu+ + 4 H+ + O2 => 4 Cu2+ + 2 H2O in the periplasm. Cuprous Oxidase (Cu+1) (EC 1.16.3), encoded by WP_071546261.1.
- Cu2+ [periplasm] => Cu2+ [cytosol]. Copper transport in via permease (no H+), encoded by WP_071543746.1.
- ATP [cytosol] + Cu2+ [cytosol] + H2O [cytosol] => ADP [cytosol] + H+ [cytosol] + Phosphate [cytosol] + Cu2+ [periplasm]. Copper (Cu+2) ABC transporter (periplasm) (EC 3.6.3.4), encoded by WP_071545720.1.
- Reduced FMN + Methanesulfonate + O2 => Formaldehyde + FMN + H+ + H2O + Sulfite in the cytosol. FMNH2-dependent monooxygenase (methanesulfonate) (EC 1.14.14.5), no gene assigned.
- ATP [cytosol] + H2O [cytosol] + Magnesium [periplasm] => ADP [cytosol] + H+ [cytosol] + Magnesium [cytosol] + Phosphate [cytosol]. Magnesium (Mg+2) ABC transporter (ubtake, periplasm) (EC 3.6.3.2), encoded by WP_071547311.1.
- 2 Sodium [cytosol] + 3 H+ [periplasm] => 3 H+ [cytosol] + 2 Sodium [periplasm]. Sodium proton antiporter (H:NA is 1.5) (periplasm), encoded by WP_071544158.1 or WP_071544337.1.
- Sodium [cytosol] + H+ [periplasm] => H+ [cytosol] + Sodium [periplasm]. Sodium transport out via proton antiport (cytoplasm to periplasm), encoded by WP_071543743.1 or WP_071546537.1.
- Ammonium [periplasm] <=> Ammonium [cytosol]. Ammonia reversible transport (periplasm), spontaneous (no gene).
- Nitrite [cytosol] + Nitrate [periplasm] => Nitrate [cytosol] + Nitrite [periplasm]. Nitrate transport in via nitrite antiport (periplasm), no gene assigned.
- O2 [periplasm] <=> O2 [cytosol]. O2 transport via diffusion (periplasm), spontaneous (no gene).
- ATP [cytosol] + H2O [cytosol] + Salmochelin-S4-Fe-III [periplasm] => ADP [cytosol] + H+ [cytosol] + Phosphate [cytosol] + Salmochelin-S4-Fe-III [cytosol]. Salmochelin S4 Fe III transport via ABC system periplasm, no gene assigned.
- Reduced riboflavin + 2 Salmochelin-S4-Fe-III => 2 Fe2+ + 2 H+ + Riboflavin + 2 Salmochelin-S4 in the cytosol. Salmochelin S4 Fe III reduction Fe III unloading, no gene assigned.
- Fe2+ [cytosol] + H+ [periplasm] => H+ [cytosol] + Fe2+ [periplasm]. Iron (Fe+2) transport out via proton antiport (periplasm), encoded by WP_071544246.1.
- ATP [cytosol] + H2O [cytosol] + Fe2+ [periplasm] => ADP [cytosol] + Fe2+ [cytosol] + H+ [cytosol] + Phosphate [cytosol]. Iron (II) transport via ABC system (periplasm), encoded by WP_071544743.1.
- Fe2+ [periplasm] => Fe2+ [cytosol]. Iron (+2) transport in via permease (no H+), encoded by WP_071543746.1.
- 4 Fe2+ + 4 H+ + O2 => 4 Fe3+ + 2 H2O in the periplasm. Ferroxidase (EC 1.16.3.1), encoded by WP_071546261.1.
- H+ [periplasm] + Salmochelin-S4 [periplasm] => H+ [cytosol] + Salmochelin-S4 [extracellular space]. Salmochelin S4 transport secretion periplasm, no gene assigned.
- ATP [cytosol] + H2O [cytosol] + Sulfate [periplasm] => ADP [cytosol] + H+ [cytosol] + Phosphate [cytosol] + Sulfate [cytosol]. Sulfate transport via ABC system (periplasm) (EC 3.6.3.25), no gene assigned.
- Cadmium [cytosol] + H+ [periplasm] => H+ [cytosol] + Cadmium [periplasm]. Cadmium (Cd+2) transport out via proton antiport (periplasm), encoded by WP_071544246.1.
- Cadmium [periplasm] => Cadmium [cytosol]. Cadmium (+2) transport in via permease (no H+), encoded by WP_071543746.1.
- Co2+ [cytosol] + H+ [periplasm] => H+ [cytosol] + Co2+ [periplasm]. Cobalt (Co+2) transport out via proton antiport (periplasm), encoded by WP_071544246.1.
- Co2+ [periplasm] => Co2+ [cytosol]. Cobalt transport in via permease (no H+), encoded by WP_071543746.1.
- H+ [periplasm] + Potassium [periplasm] => H+ [cytosol] + Potassium [cytosol]. Potassium transport in via proton symport (periplasm), encoded by WP_071545170.1 or WP_071547219.1 or WP_071547308.1 or (WP_071544000.1 and WP_071544001.1 and WP_084641676.1).
- Potassium [cytosol] + H+ [periplasm] => H+ [cytosol] + Potassium [periplasm]. Potassium transport out via proton antiport (periplasm), encoded by WP_071543743.1 or WP_071544527.1 or WP_071546537.1.
- Mn2+ [cytosol] + H+ [periplasm] => H+ [cytosol] + Mn2+ [periplasm]. Manganese (Mn+2) transport out via proton antiport (periplasm), encoded by WP_071544246.1.
- Mn2+ [periplasm] => Mn2+ [cytosol]. Manganese transport in via permease (no H+), encoded by WP_071543746.1.
- Nickel [cytosol] + H+ [periplasm] => H+ [cytosol] + Nickel [periplasm]. Nickle (Ni+2) transport out via proton antiport (periplasm), encoded by WP_071544246.1.
- ATP [cytosol] + H2O [cytosol] + Nickel [periplasm] => ADP [cytosol] + H+ [cytosol] + Nickel [cytosol] + Phosphate [cytosol]. Nickel transport via ABC system (uptake, periplasm) (EC 3.6.3.24), encoded by WP_071545996.1 and WP_071545997.1 and WP_071545998.1 and WP_071545999.1 and WP_071547107.1.
- Zinc [cytosol] + H+ [periplasm] => H+ [cytosol] + Zinc [periplasm]. Zinc (Zn+2) transport out via proton antiport (periplasm), encoded by WP_071544246.1.
- Zinc [periplasm] => Zinc [cytosol]. Zinc transport in via permease (no H+), encoded by WP_071543746.1.
- ATP [cytosol] + H2O [cytosol] + Zinc [periplasm] => ADP [cytosol] + H+ [cytosol] + Phosphate [cytosol] + Zinc [cytosol]. Zinc (Zn+2) transport via ABC system (periplasm) (EC 3.6.3.5), encoded by WP_071546444.1 and WP_084641450.1 and WP_084641704.1.

Genes: WP_071544774.1, WP_071544246.1, WP_071543746.1, WP_071546778.1, WP_071546261.1, WP_071545720.1, WP_071544743.1, WP_071545170.1, WP_071547219.1, WP_071547308.1, WP_071544000.1, WP_071544001.1, WP_084641676.1, WP_071543743.1, WP_071544527.1, WP_071546537.1, WP_071547311.1, WP_071544158.1, WP_071544337.1, WP_071545996.1, WP_071545997.1, WP_071545998.1, WP_071545999.1, WP_071547107.1, WP_071546444.1, WP_084641450.1, WP_084641704.1

Subsystem: Inorganic Ion Transport and Metabolism